Protein biosynthesis > translation initiation > Pre-Initiation Complex (PIC) module > eIF3 mRNA-to-PIC binding complex > component eIF3f
Oropetium thomaeum, MapMan bin assignment (PLAZA 5.0)

Identifier: 17.4.1.3.6
Parent bin: Protein biosynthesis > translation initiation > Pre-Initiation Complex (PIC) module > eIF3 mRNA-to-PIC binding complex

Genes assigned to this bin (2):
- Ot_Chr5_g03729
- Ot_Chr5_gn36325
